Organism: Zostera marina
Source: MapMan bin assignment (PLAZA 5.0)

Genes assigned to this bin (1):
- Zosma05g21320

MapMan bin: Protein biosynthesis > organelle machinery > plastidial ribosome > small ribosomal subunit proteome > component psPSRP2
Identifier: 17.7.2.2.22
Parent bin: Protein biosynthesis > organelle machinery > plastidial ribosome > small ribosomal subunit proteome
